Organism: Sinorhizobium fredii NGR234. Proteins placed by automatic annotation (unreviewed entries).

Other members. Genes: NGR_b17850 (C3KLF0)

Pathway: UDP-alpha-D-xylose biosynthesis (nucleotide-sugar biosynthesis) in Sinorhizobium fredii NGR234.
